A KEGG organism pathway
Organism: Drosophila pseudoobscura (Eukaryotes > Animals > Insects > Diptera)
Derived from the reference map by orthology, which does not show that the pathway is active here.

Interactions and regulation (reference wiring, genes placed by orthology)
  Key: -> activation, -| inhibition, => induced expression, =| repressed expression, --- binding, -+- dissociation, ..> indirect effect, -/- lost interaction, ... state change.
  arm is linked to alpha-Cat (relation type not given)
  Src64B -> Cortactin; Fak
  Cortactin -> shi
  mys -> Ilk
  Ilk phosphorylates Pax
  Pax -> Act87E group (Act87E, Act79B, Act5C, Act88F, Act57B, Act42A, 26533720 [ACTB_G1], 26534122 [ACTB_G1], 6903211 [ACTB_G1])
  Pi3K21B/Pi3K92E -> Cdc42
  Cdc42 -> WASp
  WASp -> Arp2 group (Arp2, Arp3, Arpc5, Arpc4, Arpc3A, Arpc3B, Arpc1, Arpc2, 6902854 [ACTR2])
  Arp2 group -> Act87E group
  Crk -> mbc
  mbc -> Mtl group (Mtl, RhoL, Rac1, Rac2)
  Ced-12 -> mbc
  Rho1 -> Act87E group
  Vinc -> Act87E group

Genes
  arm (6901160): armadillo segment polarity protein isoform X2 [K02105]
  alpha-Cat (6899766): catenin alpha [K05691]
  Pi3K21B (4817932): phosphatidylinositol 3-kinase regulatory subunit gamma isoform X1 [K02649]
  Pi3K92E (4800882): phosphatidylinositol 4,5-bisphosphate 3-kinase catalytic subunit delta isoform [K00922; EC 2.7.1.153]
  Crk (4811798): adapter molecule Crk [K04438]
  mbc (4801571): dedicator of cytokinesis protein 1 isoform X2 [K13708]
  Cdc42 (4814629): cdc42 homolog [K04393]
  Mtl (4800657): ras-related C3 botulinum toxin substrate 1 [K04392]
  RhoL (4802535): ras-like GTP-binding protein RhoL [K04392]
  Rac1 (4812255): ras-related protein Rac1 [K04392]
  Rac2 (6900389): ras-related protein Rac2 [K04392]
  WASp (4800621): neural Wiskott-Aldrich syndrome protein isoform X7 [K23612]
  Arp2 (4814556): actin-related protein 2 isoform X2 [K17260]
  6902854: actin-related protein 2 [K17260]
  Arp3 (4814080): actin-related protein 3 [K18584]
  Arpc1 (4816622): actin-related protein 2/3 complex subunit 1A-B [K05757]
  Arpc2 (4816687): actin-related protein 2/3 complex subunit 2 isoform X1 [K05758]
  Arpc3A (6897561): actin-related protein 2/3 complex subunit 3 [K05756]
  Arpc3B (6901207): actin-related protein 2/3 complex subunit 3 [K05756]
  Arpc4 (4818119): actin-related protein 2/3 complex subunit 4 [K05755]
  Arpc5 (4816299): actin-related protein 2/3 complex subunit 5-B [K05754]
  26533720: actin-42A [K05692]
  26534122: actin-5C [K05692]
  Act87E (4801993): actin-87E [K05692]
  Act79B (4812150): actin, larval muscle [K05692]
  Act5C (4814924): actin-5C [K05692]
  Act88F (6896970): actin, indirect flight muscle [K05692]
  Act57B (6898475): actin-57B [K05692]
  Act42A (6898658): actin-5C [K05692]
  6903211: actin, clone 302 [K05692]
  Septin1 (4815486): septin-1 isoform X4 [K16942]
  Septin2 (4800531): septin-2 [K16939]
  Septin5 (4804020): septin-2 [K16939]
  Cbl (4813950): E3 ubiquitin-protein ligase CBL-B-B [K04707; EC 2.3.2.27]
  Shc (4814147): SHC-transforming protein 2 [K06279]
  shi (6899661): dynamin isoform X1 [K01528; EC 3.6.5.5]
  Chc (4811773): clathrin heavy chain [K04646]
  Cortactin (4803298): hematopoietic lineage cell-specific protein [K06106]
  Src64B (4812625): tyrosine-protein kinase Src64B isoform X2 [K05704; EC 2.7.10.2]
  Fak (4803502): focal adhesion kinase 1 isoform X1 [K05725; EC 2.7.10.2]
  Pax (4816676): leupaxin isoform X1 [K05760]
  mys (6902161): integrin beta-PS isoform X1 [K05719]
  Ilk (4813879): integrin-linked protein kinase homolog pat-4 [K06272; EC 2.7.11.1]
  PolZ2 (4802677): mitotic spindle assembly checkpoint protein MAD2B [K13728]
  Ced-12 (4817126): engulfment and cell motility protein 1 [K12366]
  Rho1 (6899080): ras-like GTP-binding protein Rho1 [K04513]
  Vinc (4815906): vinculin [K05700]

The pathway described above: Bacterial invasion of epithelial cells - Drosophila pseudoobscura
KEGG pathway dpo05100
Class: Human Diseases > Infectious disease: bacterial
